Lipoprotein biosynthesis (N-acyl transfer) in Streptomyces fodineus

Class: Protein modification. Proteins placed by automatic annotation (unreviewed entries).

Member: apolipoprotein N-acyltransferase (EC 2.3.1.269). Genes: lnt (BFF78_34985, A0A1D7YJ69), lnt (BFF78_37200, A0A1D7YK86)
  N-terminal S-1,2-diacyl-sn-glyceryl-L-cysteinyl-[lipoprotein] + a glycerophospholipid = N-acyl-S-1,2-diacyl-sn-glyceryl-L-cysteinyl-[lipoprotein] + a 2-acyl-sn-glycero-3-phospholipid + H(+) [RHEA:48228]
